Siroheme biosynthesis in Tepidimonas fonticaldi

Class: Porphyrin-containing compound metabolism. Proteins placed by automatic annotation (unreviewed entries).

Other members. Genes: A9O67_06095 (A0A1A6DUH7), A9O67_06570 (A0A1A6DV31), A9O67_00845 (A0A1A6DXL6)
